Glycolysis / Gluconeogenesis - Moraxella nonliquefaciens
KEGG pathway mnn00010
Organism: Moraxella nonliquefaciens (Prokaryotes > Bacteria > other Gammaproteobacteria > Moraxella)
The steps and any description are KEGG's general ones. This genome's genes are matched to them by orthology.
Only part of this genome's gene assignments is listed here.
Class: Metabolism > Carbohydrate metabolism

Gluconeogenesis, oxaloacetate => fructose-6P (module M00003, complete in this genome)
1) Oxaloacetate => Phosphoenolpyruvate. GTP + Oxaloacetate <=> GDP + Phosphoenolpyruvate + CO2 (R00431, EC 4.1.1.32). Catalysed by phosphoenolpyruvate carboxykinase (GTP): I6G26_07225. Alternatively: ITP + Oxaloacetate <=> IDP + Phosphoenolpyruvate + CO2 (R00726, EC 4.1.1.32). Catalysed by phosphoenolpyruvate carboxykinase (GTP): I6G26_07225.
2) Phosphoenolpyruvate <=> 2-Phospho-D-glycerate. 2-Phospho-D-glycerate <=> Phosphoenolpyruvate + H2O (R00658, EC 4.2.1.11). Catalysed by enolase 1/2/3: eno (I6G26_05245).
3) 2-Phospho-D-glycerate <=> 3-Phospho-D-glycerate (R01518, EC 5.4.2.11, 5.4.2.12). Catalysed by 2,3-bisphosphoglycerate-dependent phosphoglycerate mutase: I6G26_04600; 2,3-bisphosphoglycerate-independent phosphoglycerate mutase: I6G26_03965.
4) 3-Phospho-D-glycerate <=> 3-Phospho-D-glyceroyl phosphate. ATP + 3-Phospho-D-glycerate <=> ADP + 3-Phospho-D-glyceroyl phosphate (R01512, EC 2.7.2.3). Catalysed by phosphoglycerate kinase: I6G26_03995.
5) 3-Phospho-D-glyceroyl phosphate <=> D-Glyceraldehyde 3-phosphate. D-Glyceraldehyde 3-phosphate + Orthophosphate + NAD+ <=> 3-Phospho-D-glyceroyl phosphate + NADH + H+ (R01061, EC 1.2.1.12). Catalysed by glyceraldehyde 3-phosphate dehydrogenase (phosphorylating): I6G26_06855, I6G26_07830.
6) D-Glyceraldehyde 3-phosphate <=> Glycerone phosphate (R01015, EC 5.3.1.1). Catalysed by triosephosphate isomerase (TIM): I6G26_00700.
7) Glycerone phosphate + D-Glyceraldehyde 3-phosphate <=> D-Fructose 1,6-bisphosphate. D-Fructose 1,6-bisphosphate <=> Glycerone phosphate + D-Glyceraldehyde 3-phosphate (R01068, EC 4.1.2.13). Catalysed by fructose-bisphosphate aldolase, class II: I6G26_06595.
8) D-Fructose 1,6-bisphosphate => D-Fructose 6-phosphate. D-Fructose 1,6-bisphosphate + H2O <=> D-Fructose 6-phosphate + Orthophosphate (R00762, EC 3.1.3.11). Catalysed by fructose-1,6-bisphosphatase I: I6G26_03485.

Pyruvate oxidation, pyruvate => acetyl-CoA (module M00307, complete in this genome)
1) Pyruvate + Thiamin diphosphate => 2-(alpha-Hydroxyethyl)thiamine diphosphate. Pyruvate + Thiamin diphosphate <=> 2-(alpha-Hydroxyethyl)thiamine diphosphate + CO2 (R00014, EC 1.2.4.1). Catalysed by pyruvate dehydrogenase E1 component: aceE (I6G26_07370).
2) 2-(alpha-Hydroxyethyl)thiamine diphosphate + Enzyme N6-(lipoyl)lysine <=> [Dihydrolipoyllysine-residue acetyltransferase] S-acetyldihydrolipoyllysine + Thiamin diphosphate (R03270, EC 1.2.4.1). Catalysed by pyruvate dehydrogenase E1 component: aceE.
3) [Dihydrolipoyllysine-residue acetyltransferase] S-acetyldihydrolipoyllysine <=> Acetyl-CoA + Enzyme N6-(dihydrolipoyl)lysine. Acetyl-CoA + Enzyme N6-(dihydrolipoyl)lysine <=> CoA + [Dihydrolipoyllysine-residue acetyltransferase] S-acetyldihydrolipoyllysine (R02569, EC 2.3.1.12). Catalysed by pyruvate dehydrogenase E2 component (dihydrolipoyllysine-residue acetyltransferase): I6G26_07365.
Alternative to steps 1-3: Pyruvate => Acetyl-CoA. Pyruvate + CoA + NAD+ <=> Acetyl-CoA + CO2 + NADH + H+ (R00209, EC 1.2.1.104). Catalysed by pyruvate dehydrogenase E1 component: aceE; dihydrolipoyl dehydrogenase: lpdA (I6G26_00905); pyruvate dehydrogenase E2 component (dihydrolipoyllysine-residue acetyltransferase): I6G26_07365.
4) Enzyme N6-(dihydrolipoyl)lysine <=> Enzyme N6-(lipoyl)lysine. Enzyme N6-(dihydrolipoyl)lysine + NAD+ <=> Enzyme N6-(lipoyl)lysine + NADH + H+ (R07618, EC 1.8.1.4). Catalysed by dihydrolipoyl dehydrogenase: lpdA.

Further reactions
alpha-D-Glucose 6-phosphate <=> D-Fructose 6-phosphate (R13199, EC 5.3.1.9). Catalysed by glucose-6-phosphate isomerase: pgi (I6G26_00860).
alpha-D-Glucose 6-phosphate <=> beta-D-Glucose 6-phosphate (R02739, EC 5.3.1.9). Catalysed by glucose-6-phosphate isomerase: pgi.
alpha-D-Glucose 6-phosphate <=> beta-D-Fructose 6-phosphate (R02740, EC 5.3.1.9). Catalysed by glucose-6-phosphate isomerase: pgi.
Pyruvate <=> Phosphoenolpyruvate. ATP + Pyruvate + H2O <=> AMP + Phosphoenolpyruvate + Orthophosphate (R00199, EC 2.7.9.2). Catalysed by pyruvate, water dikinase: ppsA (I6G26_08100).
Acetaldehyde <=> Acetate. Acetaldehyde + NADP+ + H2O <=> Acetate + NADPH + H+ (R00711, EC 1.2.1.-). Catalysed by aldehyde dehydrogenase: I6G26_04525.
Ethanol <=> Acetaldehyde. Ethanol + NAD+ <=> Acetaldehyde + NADH + H+ (R00754, EC 1.1.1.1). Catalysed by S-(hydroxymethyl)glutathione dehydrogenase / alcohol dehydrogenase: I6G26_09865.

Modules complete in this genome
Gluconeogenesis, oxaloacetate => fructose-6P (M00003)
Pyruvate oxidation, pyruvate => acetyl-CoA (M00307)
